Biotin biosynthesis in Aspergillus felis

Class: Cofactor biosynthesis. Proteins placed by automatic annotation (unreviewed entries).

Other members. Genes: CNMCM7691_005454 (A0A8H6QKS3), CNMCM7691_005453 (A0A8H6V298)
